Organism: Nonomuraea soli. Proteins placed by automatic annotation (unreviewed entries).

Sub-pathway: carbamoyl phosphate from L-arginine
Step 1 of 2: arginine deiminase (EC 3.5.3.6). Genes: arcA (HNR30_001803, A0A7W0CGA7), arcA (HNR30_000948, A0A7W0HNB7)
  L-arginine + H2O = L-citrulline + NH4(+) [RHEA:19597]

Pathway: L-arginine degradation via ADI pathway (amino-acid degradation) in Nonomuraea soli.
